Organism: Achromobacter aloeverae. Proteins placed by automatic annotation (unreviewed entries).

Sub-pathway: D-glycero-alpha-D-manno-heptose 7-phosphate and D-glycero-beta-D-manno-heptose 7-phosphate from sedoheptulose 7-phosphate
Step 1 of 1: D-sedoheptulose-7-phosphate isomerase (EC 5.3.1.28). Genes: gmhA (C7R54_12495, A0A4Q1HKF7)
  2 D-sedoheptulose 7-phosphate = D-glycero-alpha-D-manno-heptose 7-phosphate + D-glycero-beta-D-manno-heptose 7-phosphate [RHEA:27489]

Pathway: D-glycero-D-manno-heptose 7-phosphate biosynthesis (carbohydrate biosynthesis) in Achromobacter aloeverae.
